Pathway: Folate transport and metabolism - Arsenophonus endosymbiont of Aphis craccivora
KEGG pathway aed04981
Organism: Arsenophonus endosymbiont of Aphis craccivora (Prokaryotes > Bacteria > Enterobacteria > Arsenophonus)
The steps and any description are KEGG's general ones. This genome's genes are matched to them by orthology.
Class: Organismal Systems > Digestive system

[Genes]
* folA (E3U36_08405): type 3 dihydrofolate reductase [K00287; EC 1.5.1.3]
* E3U36_09150: serine hydroxymethyltransferase [K00600; EC 2.1.2.1]
* E3U36_08325: thymidylate synthase [K00560; EC 2.1.1.45]
